Organism: Ananas comosus
Source: MapMan bin assignment (PLAZA 5.0)

Component SRP19 (1):
LOC109711021

Component SRP72 (1):
- LOC109713096 (signal recognition particle subunit SRP72-like)

Component SRP9 (1):
Aco002986

Component SRP14 (1):
Aco007432

Component SRP54 (1):
Aco005200

Component SRP68 (1):
Aco006264

MapMan bin: Protein translocation > endoplasmic reticulum > co-translational insertion system > SRP (signal recognition particle) complex
Identifier: 23.3.1.1
Parent bin: Protein translocation > endoplasmic reticulum > co-translational insertion system
Child terms with annotated genes: Protein translocation > endoplasmic reticulum > co-translational insertion system > SRP (signal recognition particle) complex > component SRP19 (1); Protein translocation > endoplasmic reticulum > co-translational insertion system > SRP (signal recognition particle) complex > component SRP72 (1); Protein translocation > endoplasmic reticulum > co-translational insertion system > SRP (signal recognition particle) complex > component SRP9 (1); Protein translocation > endoplasmic reticulum > co-translational insertion system > SRP (signal recognition particle) complex > component SRP14 (1); Protein translocation > endoplasmic reticulum > co-translational insertion system > SRP (signal recognition particle) complex > component SRP54 (1); Protein translocation > endoplasmic reticulum > co-translational insertion system > SRP (signal recognition particle) complex > component SRP68 (1)
